Pathway: RNA polymerase - Acetobacter pomorum
KEGG pathway apom03020
Organism: Acetobacter pomorum (Prokaryotes > Bacteria > Alphaproteobacteria > Acetobacter)
Genes are placed on KEGG's reference pathway by orthology. The organism may not use every step.
Only part of this genome's gene assignments is listed here.
Class: Genetic Information Processing > Transcription

[Genes]
* CPF11_02660: DNA-directed RNA polymerase subunit alpha [K03040; EC 2.7.7.6]
* rpoB (CPF11_02810): DNA-directed RNA polymerase subunit beta [K03043; EC 2.7.7.6]
* rpoC (CPF11_02805): DNA-directed RNA polymerase subunit beta' [K03046; EC 2.7.7.6]
* CPF11_04235: DNA-directed RNA polymerase subunit omega [K03060; EC 2.7.7.6]
